EMBL GEMs Dysgonomonas gadei ATCC BAA 286: Alternate Carbon Metabolism
Organism: Dysgonomonas gadei ATCC BAA 286
86 reactions and 83 genes.
The model file names no subsystems; reactions are grouped by the subsystem or pathway that their identifiers have in BiGG, VMH, KEGG or MetaCyc, so a group may be only a fragment of its pathway.

1. S-Propane-1,2-diol facilitated transport (12PPDt)
   (S)-Propane-1,2-diol [extracellular space] ⇌ (S)-Propane-1,2-diol [cytosol]

2. 5-dehydro-D-gluconate reductase (5DGLCNR), EC 1.1.1.69
   5-Dehydro-D-gluconate + H+ + Nicotinamide adenine dinucleotide phosphate - reduced ⇌ D-Gluconate + Nicotinamide adenine dinucleotide phosphate  (cytosol)
   Genes: WP_006801279.1

3. Arabinose-5-phosphate isomerase (A5PISO), EC 5.3.1.13
   D-Ribulose 5-phosphate ⇌ D-Arabinose 5-phosphate  (cytosol)
   Genes: WP_006800800.1

4. Alpha-amylase (AAMYL)
   1,4-alpha-D-glucan → Maltohexaose  (cytosol)
   Genes: WP_006798119.1

5. Amylomaltase (maltohexaose) (AMALT4), EC 2.4.1.25
   Maltose + Maltohexaose → D-Glucose + Maltoheptaose  (cytosol)

6. Xylose isomerase (XYLI2), EC 5.3.1.5
   D-Glucose ⇌ D-Fructose  (cytosol)
   Genes: WP_006801274.1

7. Hexokinase (D-fructose:ATP) (HEX7), EC 2.7.1.4
   ATP + D-Fructose → ADP + D-Fructose 6-phosphate + H+  (cytosol)
   Genes: WP_006798926.1 or WP_006799298.1 or WP_006801458.1

8. D-fructose 6-phosphate phosphatase (F6PP)
   D-Fructose 6-phosphate + H2O → D-Fructose + Phosphate  (cytosol)
   Genes: WP_006801141.1

9. Mannose-6-phosphate isomerase (MAN6PI), EC 5.3.1.8
   D-Mannose 6-phosphate ⇌ D-Fructose 6-phosphate  (cytosol)
   Genes: WP_006797844.1 or WP_006798788.1

10. Maltodextrin glucosidase (maltoheptaose) (MLTG5), EC 3.2.1.20
   H2O + Maltoheptaose → D-Glucose + Maltohexaose  (cytosol)
   Genes: WP_006798567.1 or WP_006798570.1 or WP_006799084.1

11. Maltodextrin glucosidase (maltohexaose) (MLTG4), EC 3.2.1.20
   H2O + Maltohexaose → D-Glucose + Maltopentaose  (cytosol)
   Genes: WP_006798567.1 or WP_006798570.1 or WP_006799084.1

12. Maltodextrin glucosidase (maltopentaose) (MLTG3), EC 3.2.1.74
   H2O + Maltopentaose → D-Glucose + Maltotetraose  (cytosol)
   Genes: WP_006798567.1 or WP_006798570.1 or WP_006799084.1

13. Maltodextrin glucosidase (maltotetraose) (MLTG2)
   H2O + Maltotetraose → D-Glucose + Maltotriose  (cytosol)
   Genes: WP_006798567.1 or WP_006798570.1 or WP_006799084.1

14. Maltodextrin glucosidase (maltotriose) (MLTG1), EC 3.2.1.20
   H2O + Maltotriose → D-Glucose + Maltose  (cytosol)
   Genes: WP_006798567.1 or WP_006798570.1 or WP_006799084.1

15. Maltooligosyltrehalose synthase (maltotetraose) (MOTS1)
   Maltotetraose → Maltosyltrehalose  (cytosol)

16. Maltooligosyltrehalose trehalohydrolase (maltosyltrehalose) (MOTH1)
   H2O + Maltosyltrehalose → Maltose + Trehalose  (cytosol)
   Genes: WP_006799544.1

17. Alpha,alpha-trehalase (TREH), EC 3.2.1.28
   H2O + Trehalose → 2 D-Glucose  (cytosol)
   Genes: WP_006800021.1

18. Maltooligosyltrehalose synthase (maltohexaose) (MOTS3)
   Maltohexaose → Maltotetraosyltrehalose  (cytosol)

19. Maltooligosyltrehalose trehalohydrolase (maltotetraosyltrehalose) (MOTH3)
   H2O + Maltotetraosyltrehalose → Maltotetraose + Trehalose  (cytosol)
   Genes: WP_006799544.1

20. N-acetylmuramate 6-phosphate hydrolase (ACM6PH), EC 4.2.1.126
   N-acetylmuramate 6-phosphate + H2O → N-Acetyl-D-glucosamine 6-phosphate + D-Lactate  (cytosol)
   Genes: WP_006799843.1

21. N-acetylglucosamine-6-phosphate deacetylase (AGDC), EC 3.5.1.25
   N-Acetyl-D-glucosamine 6-phosphate + H2O → Acetate + D-Glucosamine 6-phosphate  (cytosol)
   Genes: WP_006799812.1

22. Glucosamine-6-phosphate deaminase (G6PDA), EC 3.5.99.6
   D-Glucosamine 6-phosphate + H2O → D-Fructose 6-phosphate + Ammonium  (cytosol)
   Genes: WP_006800082.1 or WP_006800083.1

23. N-Acetylneuraminate lyase (ACNML), EC 4.1.3.3
   N-Acetylneuraminate → N-Acetyl-D-mannosamine + Pyruvate  (cytosol)
   Genes: WP_006799105.1

24. Altronate hydrolase (ALTRH), EC 4.2.1.7
   D-Altronate → 2-Dehydro-3-deoxy-D-gluconate + H2O  (cytosol)
   Genes: WP_006799854.1

25. 2-dehydro-3-deoxygluconokinase (DDGLK), EC 2.7.1.45
   2-Dehydro-3-deoxy-D-gluconate + ATP → 2-Dehydro-3-deoxy-D-gluconate 6-phosphate + ADP + H+  (cytosol)
   Genes: WP_006801280.1 or WP_006801458.1

26. L-fucose isomerase (ARABDI), EC 5.3.1.3
   D Arabinose ⇌ D-Ribulose  (cytosol)
   Genes: WP_006800746.1 or WP_006800935.1

27. L-arabinose isomerase (ARAI), EC 5.3.1.4
   L-Arabinose ⇌ L-Ribulose  (cytosol)
   Genes: WP_006801371.1

28. L-ribulokinase (L-ribulose) (RBK_L1), EC 2.7.1.16
   ATP + L-Ribulose → ADP + H+ + L-Ribulose 5-phosphate  (cytosol)
   Genes: WP_006801370.1

29. L-ribulose-phosphate 4-epimerase (RBP4E), EC 5.1.3.4
   L-Ribulose 5-phosphate ⇌ D-Xylulose 5-phosphate  (cytosol)
   Genes: WP_006801372.1

30. 3,5-cyclic-nucleotide phosphodiesterase (CDGUNPD)
   H2O + Cyclic diguanosine monophosphate → H+ + 5-Phosphoguanylyl(3->5)guanosine  (cytosol)
   Genes: WP_006797967.1 or WP_006798136.1 or WP_006799242.1 or WP_006799579.1

31. Deoxyribokinase (DRBK), EC 2.7.1.15
   ATP + Deoxyribose → 2-Deoxy-D-ribose 5-phosphate + ADP + H+  (cytosol)
   Genes: WP_006801458.1

32. Deoxyribose-phosphate aldolase (DRPA), EC 4.1.2.4
   2-Deoxy-D-ribose 5-phosphate → Acetaldehyde + Glyceraldehyde 3-phosphate  (cytosol)
   Genes: WP_006800708.1

33. Tagatose-bisphosphate aldolase (TGBPA), EC 4.1.2.40
   D-Tagatose 1,6-biphosphate ⇌ Dihydroxyacetone phosphate + Glyceraldehyde 3-phosphate  (cytosol)

34. Alkaline phosphatase (ALKP), EC 3.1.3.2
   Dihydroxyacetone phosphate + H2O → Dihydroxyacetone + Phosphate  (cytosol)
   Genes: WP_006797768.1 or WP_006798597.1

35. L-fuculose 1-phosphate aldolase (FCLPA), EC 4.1.2.17
   L-Fuculose 1-phosphate ⇌ Dihydroxyacetone phosphate + L-Lactaldehyde  (cytosol)
   Genes: WP_006800937.1

36. Glycerol-3-phosphate dehydrogenase (NADP) (G3PD2), EC 1.1.1.94
   Glycerol 3-phosphate + Nicotinamide adenine dinucleotide phosphate ⇌ Dihydroxyacetone phosphate + H+ + Nicotinamide adenine dinucleotide phosphate - reduced  (cytosol)
   Genes: WP_006801410.1

37. Rhamnulose-1-phosphate aldolase (RMPA), EC 4.1.2.19
   L-Rhamnulose 1-phosphate ⇌ Dihydroxyacetone phosphate + L-Lactaldehyde  (cytosol)
   Genes: WP_006801068.1

38. Lactaldehyde dehydrogenase (LCADi), EC 1.2.1.22
   H2O + L-Lactaldehyde + Nicotinamide adenine dinucleotide → 2 H+ + L-Lactate + Nicotinamide adenine dinucleotide - reduced  (cytosol)
   Genes: WP_006800495.1

39. D(-)-tartrate dehydratase (DTARTD), EC 4.2.1.81
   D-tartrate → H2O + Oxaloacetate  (cytosol)
   Genes: WP_006798847.1 or WP_006800335.1

40. L-fucose isomerase (FCI), EC 5.3.1.3
   L-Fucose ⇌ L-fuculose  (cytosol)
   Genes: WP_006800935.1

41. L-fuculokinase (FCLK), EC 2.7.1.51
   ATP + L-fuculose → ADP + L-Fuculose 1-phosphate + H+  (cytosol)

42. Beta-fructofuranosidase (FFSD), EC 3.2.1.26
   H2O + Sucrose 6-phosphate → D-Fructose + D-Glucose 6-phosphate  (cytosol)
   Genes: WP_006799491.1

43. Phosphoglucomutase (PGMT), EC 5.4.2.5
   D-Glucose 1-phosphate ⇌ D-Glucose 6-phosphate  (cytosol)
   Genes: WP_006797649.1

44. Alpha,alpha-trehalose-phosphate synthase (UDP-forming) (TRE6PS), EC 2.4.1.15
   D-Glucose 6-phosphate + UDPglucose → H+ + Alpha,alpha'-Trehalose 6-phosphate + UDP  (cytosol)

45. Trehalose-6-phosphate hydrolase (TRE6PH), EC 3.2.1.93
   H2O + Alpha,alpha'-Trehalose 6-phosphate → D-Glucose 6-phosphate + D-Glucose  (cytosol)
   Genes: WP_006798570.1

46. A-galactosidase (melibiose) (GALS3), EC 3.2.1.22
   H2O + Melibiose → D-Galactose + D-Glucose  (cytosol)
   Genes: WP_006799084.1 or WP_006799473.1

47. Galactokinase (GALKr), EC 2.7.1.6
   ATP + D-Galactose ⇌ ADP + Alpha-D-Galactose 1-phosphate + H+  (cytosol)
   Genes: WP_006799388.1

48. Galactitol-1-phosphate dehydrogenase (GLTPD), EC 1.1.1.251, 1.1.1.
   Galactitol 1-phosphate + Nicotinamide adenine dinucleotide ⇌ H+ + Nicotinamide adenine dinucleotide - reduced + D-Tagatose 6-phosphate  (cytosol)

49. Phosphofructokinase (PFK_2), EC 2.7.1.56
   ATP + D-Tagatose 6-phosphate → ADP + H+ + D-Tagatose 1,6-biphosphate  (cytosol)
   Genes: WP_006799542.1

50. Glucuronate isomerase (D-glucuronate) (GUI1), EC 5.3.1.12
   D-Glucuronate ⇌ D-Fructuronate  (cytosol)
   Genes: WP_006801283.1

51. Mannonate oxidoreductase (MANAO), EC 1.1.1.57
   D-Mannonate + Nicotinamide adenine dinucleotide ⇌ D-Fructuronate + H+ + Nicotinamide adenine dinucleotide - reduced  (cytosol)

52. Glucuronate isomerase (D-galacturonate) (GUI2), EC 5.3.1.12
   D-Galacturonate ⇌ D-Tagaturonate  (cytosol)
   Genes: WP_006801283.1

53. Tagaturonate reductase (TAGURr), EC 1.1.1.58
   D-Altronate + Nicotinamide adenine dinucleotide ⇌ H+ + Nicotinamide adenine dinucleotide - reduced + D-Tagaturonate  (cytosol)
   Genes: WP_052303082.1

54. Hydroxypyruvate reductase (NADH) (HPYRRx), EC 1.1.1.81
   H+ + Hydroxypyruvate + Nicotinamide adenine dinucleotide - reduced → (R)-Glycerate + Nicotinamide adenine dinucleotide  (cytosol)
   Genes: WP_006798492.1 or WP_006798618.1 or WP_006800778.1

55. L-idonate 5-dehydrogenase (IDOND), EC 1.1.1.366
   5-Dehydro-D-gluconate + H+ + Nicotinamide adenine dinucleotide - reduced ⇌ L-Idonate + Nicotinamide adenine dinucleotide  (cytosol)

56. Ketoinositol reductase (INOSR)
   Myo-Inositol + Nicotinamide adenine dinucleotide phosphate ⇌ H+ + Nicotinamide adenine dinucleotide phosphate - reduced + 2-Inosose  (cytosol)
   Genes: WP_006799022.1 or WP_006799806.1

57. B-galactosidase (LACZ), EC 3.2.1.23
   H2O + Lactose → D-Galactose + D-Glucose  (cytosol)
   Genes: WP_006797588.1 or WP_006797797.1 or WP_006799067.1 or WP_006799650.1 or WP_006799883.1 or WP_006800020.1 or WP_006801003.1

58. B-galactosidase (LACZpp), EC 3.2.1.23
   H2O + Lactose → D-Galactose + D-Glucose  (periplasm)
   Genes: WP_006798974.1 or WP_006799650.1

59. Lyxose isomerase (LYXI), EC 5.3.1.-
   L-Lyxose → L-Xylulose  (cytosol)
   Genes: WP_006801071.1

60. L-xylulokinase (XYLK2), EC 2.7.1.53
   ATP + L-Xylulose → ADP + H+ + L-Xylulose 5-phosphate  (cytosol)
   Genes: WP_006801370.1

61. L-xylulose 5-phosphate 3-epimerase (X5PL3E), EC 5.1.3.22
   L-Xylulose 5-phosphate → L-Ribulose 5-phosphate  (cytosol)
   Genes: WP_006801372.1

62. D-mannonate hydrolyase (MNNH), EC 4.2.1.8
   D-Mannonate → 2-Dehydro-3-deoxy-D-gluconate + H2O  (cytosol)
   Genes: WP_006801284.1

63. 2-Oxobutanoate formate lyase (OBTFL), EC 2.3.1.54
   2-Oxobutanoate + Coenzyme A → Formate + Propanoyl-CoA  (cytosol)
   Genes: WP_006798953.1 or (WP_006798952.1 and WP_006798953.1)

64. Pyruvate synthase (POR3b)
   2-Oxobutanoate + Coenzyme A + Ferredoxin (oxidized form 4:2) ⇌ CO2 + H+ + Propanoyl-CoA + Ferredoxin (reduced form 4:2)  (cytosol)

65. Propanoyl-CoA: succinate CoA-transferase (PPCSCT), EC 2.8.3.1
   Propanoyl-CoA + Succinate → Propionate (n-C3:0) + Succinyl-CoA  (cytosol)
   Genes: WP_006800352.1

66. Propionate kinase (PPAKr), EC 2.7.2.15
   ADP + Propanoyl phosphate ⇌ ATP + Propionate (n-C3:0)  (cytosol)
   Genes: WP_006800105.1

67. Methylmalonyl-CoA mutase (MMM)
   Succinyl-CoA → (S)-Methylmalonyl-CoA  (cytosol)
   Genes: WP_006797728.1

68. Methylmalonyl-CoA decarboxylase (MMCD), EC 4.1.1.9
   H+ + (S)-Methylmalonyl-CoA → CO2 + Propanoyl-CoA  (cytosol)

69. Phosphate acetyltransferase (PTA2), EC 2.3.1.8
   Phosphate + Propanoyl-CoA → Coenzyme A + Propanoyl phosphate  (cytosol)
   Genes: WP_006800103.1

70. Methylmalonyl-CoA epimerase (MME), EC 5.1.99.1
   (R)-Methylmalonyl-CoA ⇌ (S)-Methylmalonyl-CoA  (cytosol)
   Genes: WP_006798576.1

71. Methylmalonyl-CoA mutase (MMM2), EC 5.4.99.2
   Succinyl-CoA → (R)-Methylmalonyl-CoA  (cytosol)
   Genes: WP_006797728.1

72. Phenylacetate-CoA ligase (PACCOAL), EC 6.2.1.30
   ATP + Coenzyme A + Phenylacetic acid → AMP + Phenylacetyl-CoA + Diphosphate  (cytosol)
   Genes: WP_006797763.1

73. Phosphoglycolate phosphatase (PGLYCP), EC 3.1.3.18
   2-Phosphoglycolate + H2O → Glycolate + Phosphate  (cytosol)
   Genes: WP_006798235.1 or WP_006801425.1

74. Phosphomannomutase (PMANM), EC 5.4.2.8
   D-Mannose 1-phosphate ⇌ D-Mannose 6-phosphate  (cytosol)
   Genes: WP_006797512.1 or WP_006799455.1

75. Mannose 6-phosphate phosphatase (MN6PP)
   H2O + D-Mannose 6-phosphate → D-Mannose + Phosphate  (cytosol)
   Genes: WP_006801141.1

76. Hexokinase (D-mannose:ATP) (HEX4), EC 2.7.1.7
   ATP + D-Mannose → ADP + H+ + D-Mannose 6-phosphate  (cytosol)
   Genes: WP_006799298.1

77. L-rhamnose isomerase (RMI), EC 5.3.1.14
   L-Rhamnose ⇌ L-Rhamnulose  (cytosol)
   Genes: WP_006801071.1

78. Rhamnulokinase (RMK), EC 2.7.1.5
   ATP + L-Rhamnulose → ADP + H+ + L-Rhamnulose 1-phosphate  (cytosol)
   Genes: WP_006801072.1

79. Sucrose hydrolyzing enzyme (SUCR), EC 3.2.1.48
   H2O + Sucrose → D-Fructose + D-Glucose  (cytosol)
   Genes: WP_006798570.1 or WP_006799491.1 or WP_006799938.1

80. UDPglucose 4-epimerase (UDPG4E), EC 5.1.3.2
   UDPglucose ⇌ UDPgalactose  (cytosol)
   Genes: WP_006798676.1 or WP_006800483.1 or WP_006800683.1 or WP_006801316.1

81. Xylose isomerase (XYLI1), EC 5.3.1.5
   D-Xylose ⇌ D-Xylulose  (cytosol)
   Genes: WP_006801274.1

82. Xylulokinase (XYLK), EC 2.7.1.17
   ATP + D-Xylulose → ADP + H+ + D-Xylulose 5-phosphate  (cytosol)
   Genes: WP_006801272.1 or WP_006801370.1

83. Glycerol-3-phosphatase (G3PT), EC 3.1.3.21
   Glycerol 3-phosphate + H2O → Glycerol + Phosphate  (cytosol)
   Genes: WP_006801141.1

84. Glycerol kinase (GLYK), EC 2.7.1.30
   ATP + Glycerol → ADP + Glycerol 3-phosphate + H+  (cytosol)
   Genes: WP_006798385.1

85. Ribose 5-phosphate phosphatase (R5PP)
   H2O + Alpha-D-Ribose 5-phosphate → Phosphate + D-Ribose  (cytosol)
   Genes: WP_006801141.1

86. Ribokinase (RBK), EC 2.7.1.15
   ATP + D-Ribose → ADP + H+ + Alpha-D-Ribose 5-phosphate  (cytosol)
   Genes: WP_006799822.1 or WP_006801458.1

Genes: WP_006801279.1, WP_006800800.1, WP_006798119.1, WP_006799843.1, WP_006799105.1, WP_006799812.1, WP_006797768.1, WP_006798597.1, WP_006799854.1, WP_006800746.1, WP_006800935.1, WP_006801371.1, WP_006797967.1, WP_006798136.1, WP_006799242.1, WP_006799579.1, WP_006801280.1, WP_006801458.1, WP_006800708.1, WP_006798847.1, WP_006800335.1, WP_006801141.1, WP_006800937.1, WP_006799491.1, WP_006801410.1, WP_006800082.1, WP_006800083.1, WP_006799388.1, WP_006799084.1, WP_006799473.1, WP_006798385.1, WP_006801283.1, WP_006799298.1, WP_006798926.1, WP_006798492.1, WP_006798618.1, WP_006800778.1, WP_006799022.1, WP_006799806.1, WP_006797588.1, WP_006797797.1, WP_006799067.1, WP_006799650.1, WP_006799883.1, WP_006800020.1, WP_006801003.1, WP_006798974.1, WP_006800495.1, WP_006801071.1, WP_006797844.1, WP_006798788.1, WP_006798567.1, WP_006798570.1, WP_006798576.1, WP_006797728.1, WP_006801284.1, WP_006799544.1, WP_006798953.1, WP_006798952.1, WP_006797763.1, WP_006799542.1, WP_006798235.1, WP_006801425.1, WP_006797649.1, WP_006797512.1, WP_006799455.1, WP_006800105.1, WP_006800352.1, WP_006800103.1, WP_006799822.1, WP_006801370.1, WP_006801372.1, WP_006801072.1, WP_006801068.1, WP_006799938.1, WP_052303082.1, WP_006800021.1, WP_006798676.1, WP_006800483.1, WP_006800683.1, WP_006801316.1, WP_006801274.1, WP_006801272.1